One subsystem of EMBL GEMs Luteimonas mephitis DSM 12574, a genome-scale metabolic model of Luteimonas mephitis DSM 12574: 7 reactions and 2 genes.
The model file names no subsystems; reactions are grouped by the subsystem or pathway that their identifiers have in BiGG, VMH, KEGG or MetaCyc, so a group may be only a fragment of its pathway.

- FADH2 + O2 + 4-Hydroxyphenylacetate → FAD + H2O + 3-4-Dihydroxyphenylacetate in the cytosol. 4 hydroxyphenylacetate 3 monooxygenase FADH2 (EC 1.14.14.9), no gene assigned.
- O2 + 3-4-Dihydroxyphenylacetate → H+ + 2-Hydroxy-5-carboxymethylmuconate-Semialdehyde in the cytosol. 3 4 dihydroxyphenylacetate 2 3 dioxygenase (EC 1.13.11.15), no gene assigned.
- H2O + NAD+ + 2-Hydroxy-5-carboxymethylmuconate-Semialdehyde → 2 H+ + NADH + 5-Carboxymethyl-2-hydroxymuconate in the cytosol. 4 carboxy 2 hydroxymuconate 6 semialdehyde dehydrogenase (EC 1.2.1.60), encoded by WP_027079996.1.
- 5-Carboxymethyl-2-hydroxymuconate → 5-Carboxy-2-oxohept-3-enedioate in the cytosol. 5 carboxymethyl 2 hydroxymuconate delta isomerase (EC 5.3.3.10), no gene assigned.
- H+ + 5-Carboxy-2-oxohept-3-enedioate → CO2 + 2-Hydroxyhepta-2-4-dienedioate in the cytosol. 5 carboxy 2 oxohept 3 enedioate decarboxylation, encoded by WP_036134587.1.
- H2O + 2-Hydroxyhepta-2-4-dienedioate → 4-Hydroxy-2-ketopimelate in the cytosol. 2hh24dd hydratase, no gene assigned.
- 4-Hydroxy-2-ketopimelate → Pyruvate + Succinic semialdehyde in the cytosol. 4h2kpi Lyase (EC 4.1.2.52), no gene assigned.

Genes: WP_027079996.1, WP_036134587.1

Subsystem: 4 hydroxyphenylacetate catabolism